Pathway: Arginine biosynthesis - Caldicellulosiruptor saccharolyticus
KEGG pathway csc00220
Organism: Caldicellulosiruptor saccharolyticus (Prokaryotes > Bacteria > other Bacillota > Caldicellulosiruptor)
Projected from a reference pathway through KEGG orthologs, so not all of it need apply to this organism.
Class: Metabolism > Amino acid metabolism

## Arginine biosynthesis, ornithine => arginine (module M00844, complete in this genome)
Step 1: Carbamoyl phosphate + L-Ornithine => L-Citrulline. Carbamoyl phosphate + L-Ornithine <=> Orthophosphate + L-Citrulline (R01398, EC 2.1.3.3). Catalysed by ornithine carbamoyltransferase: Csac_2229.
Step 2: L-Citrulline + L-Aspartate => N-(L-Arginino)succinate. ATP + L-Citrulline + L-Aspartate <=> AMP + Diphosphate + N-(L-Arginino)succinate (R01954, EC 6.3.4.5). Catalysed by argininosuccinate synthase: Csac_1814.
Step 3: N-(L-Arginino)succinate => L-Arginine + Fumarate. N-(L-Arginino)succinate <=> Fumarate + L-Arginine (R01086, EC 4.3.2.1). Catalysed by argininosuccinate lyase: Csac_1813.

## Arginine biosynthesis, glutamate => acetylcitrulline => arginine (module M00845, partly present)
Step 1: L-Glutamate => N-Acetyl-L-glutamate. Acetyl-CoA + L-Glutamate <=> CoA + N-Acetyl-L-glutamate (R00259, EC 2.3.1.1). Catalysed by N-acetylglutamate synthase: Csac_1233.
Step 2: N-Acetyl-L-glutamate => N-Acetyl-L-glutamate 5-phosphate. ATP + N-Acetyl-L-glutamate <=> ADP + N-Acetyl-L-glutamate 5-phosphate (R02649, EC 2.7.2.8). Catalysed by acetylglutamate kinase: Csac_1530.
Step 3: N-Acetyl-L-glutamate 5-phosphate => N-Acetyl-L-glutamate 5-semialdehyde. N-Acetyl-L-glutamate 5-semialdehyde + Orthophosphate + NADP+ <=> N-Acetyl-L-glutamate 5-phosphate + NADPH + H+ (R03443, EC 1.2.1.38). Catalysed by N-acetyl-gamma-glutamyl-phosphate reductase: Csac_1531.
Step 4: N-Acetyl-L-glutamate 5-semialdehyde => N-Acetylornithine. N-Acetylornithine + 2-Oxoglutarate <=> N-Acetyl-L-glutamate 5-semialdehyde + L-Glutamate (R02283, EC 2.6.1.11). Catalysed by acetylornithine/N-succinyldiaminopimelate aminotransferase: Csac_2379.
Step 5: N-Acetylornithine + Carbamoyl phosphate => N-Acetyl-L-citrulline. Reaction R07245. No gene is listed for this step.
Step 6: N-Acetyl-L-citrulline => L-Citrulline. Reaction R09107. No gene is listed for this step.
Step 7: L-Citrulline + L-Aspartate => N-(L-Arginino)succinate. Reaction R01954 (Csac_1814), as in step 2 of module M00844.
Step 8: N-(L-Arginino)succinate => L-Arginine + Fumarate. Reaction R01086 (Csac_1813), as in step 3 of module M00844.

## Ornithine-ammonia cycle (module M00978, partly present)
Step 1: Ammonia => L-Glutamine. ATP + L-Glutamate + Ammonia <=> ADP + Orthophosphate + L-Glutamine (R00253, EC 6.3.1.2). Catalysed by glutamine synthetase: Csac_1211.
Step 2: L-Glutamine => Carbamoyl phosphate. 2 ATP + L-Glutamine + HCO3- + H2O <=> 2 ADP + Orthophosphate + L-Glutamate + Carbamoyl phosphate (R00575, EC 6.3.5.5). Catalysed by carbamoyl-phosphate synthase large subunit: Csac_1934, Csac_2228; carbamoyl-phosphate synthase small subunit: Csac_2227.
Step 3: Carbamoyl phosphate => L-Citrulline. Reaction R01398 (Csac_2229), as in step 1 of module M00844.
Step 4: L-Citrulline => N-(L-Arginino)succinate. Reaction R01954 (Csac_1814), as in step 2 of module M00844.
Step 5: N-(L-Arginino)succinate => L-Arginine. Reaction R01086 (Csac_1813), as in step 3 of module M00844.
Step 6: L-Arginine => CO2 + Ammonia. Reaction R13308. No gene is listed for this step.

## Further reactions
  L-Glutamine => Ammonia. L-Glutamine + H2O <=> L-Glutamate + Ammonia (R00256, EC 3.5.1.2, 6.3.5.5). Catalysed by carbamoyl-phosphate synthase large subunit: Csac_1934, Csac_2228; carbamoyl-phosphate synthase small subunit: Csac_2227; phosphoribosylformylglycinamidine synthase subunit PurQ / glutaminase: Csac_1997.
  Urea => Ammonia + HCO3-. Urea + 2 H2O <=> HCO3- + 2 Ammonia (R13420, EC 3.5.1.5). Catalysed by urease subunit alpha: Csac_2467; urease subunit beta: Csac_2468; urease subunit gamma: Csac_2470.
  2-Oxoglutarate => L-Glutamate. L-Aspartate + 2-Oxoglutarate <=> Oxaloacetate + L-Glutamate (R00355, EC 2.6.1.1). Catalysed by aspartate aminotransferase: Csac_1578.

## Modules complete in this genome
  Arginine biosynthesis, ornithine => arginine (M00844)
